phaeogem Schizocladia ischiensis: sphingolipid biosynthesis (yeast)
Organism: Schizocladia ischiensis
5 reactions and 7 genes.

- a very-long-chain phytoceramide + dioxygen + 2 a ferrocytochrome b5 + 2 H+ => a very-long-chain (2'R)-2'-hydroxy-phytoceramide + H2O + 2 a ferricytochrome b5 in the cytosol. RXN-20394, encoded by S_ischiensis_contig64_17225_1.
- stearoyl-CoA + L-serine + H+ => CO2 + CoA + C20 3-dehydrosphinganine in the cytosol. RXN-20396, encoded by (S_ischiensis_contig73_18636_1) or (S_ischiensis_contig78_19134_1).
- C20 3-dehydrosphinganine + NADPH + H+ => C20 sphinganine + NADP+ in the cytosol. RXN-12642, encoded by (S_ischiensis_contig8_19696_1) or (S_ischiensis_contig1_6_1) or (S_ischiensis_contig1_77_1 and S_ischiensis_contig30_9761_1).
- palmitoyl-CoA + L-serine + H+ => 3-dehydrosphinganine + CO2 + CoA in the cytosol. Palmitoyl-CoA:L-serine C-palmitoyltransferase (decarboxylating), encoded by (S_ischiensis_contig73_18636_1) or (S_ischiensis_contig78_19134_1).
- 3-dehydrosphinganine + NADPH + H+ => sphinganine + NADP+ in the cytosol. Sphinganine:NADP+ 3-oxidoreductase, encoded by (S_ischiensis_contig8_19696_1) or (S_ischiensis_contig1_6_1) or (S_ischiensis_contig1_77_1 and S_ischiensis_contig30_9761_1).

Genes: S_ischiensis_contig8_19696_1, S_ischiensis_contig1_6_1, S_ischiensis_contig1_77_1, S_ischiensis_contig30_9761_1, S_ischiensis_contig64_17225_1, S_ischiensis_contig73_18636_1, S_ischiensis_contig78_19134_1